Organism: Aliikangiella coralliicola. Proteins placed by automatic annotation (unreviewed entries).

Sub-pathway: 2-amino-4-hydroxy-6-hydroxymethyl-7,8-dihydropteridine diphosphate from 7,8-dihydroneopterin triphosphate
Step 3 of 4: dihydroneopterin aldolase (EC 4.1.2.25); 7,8-dihydroneopterin epimerase (EC 5.1.99.8). Genes: folB (FLL46_09995, A0A545UE31)
  7,8-dihydroneopterin = 6-hydroxymethyl-7,8-dihydropterin + glycolaldehyde [RHEA:10540]
  7,8-dihydroneopterin = 7,8-dihydromonapterin [RHEA:45328]

Sub-pathway: 7,8-dihydrofolate from 2-amino-4-hydroxy-6-hydroxymethyl-7,8-dihydropteridine diphosphate and 4-aminobenzoate
Step 2 of 2: tetrahydrofolate synthase (EC 6.3.2.17); dihydrofolate synthase (EC 6.3.2.12). Genes: FLL46_12865 (A0A545UCZ6)
  (6S)-5,6,7,8-tetrahydrofolyl-(gamma-L-Glu)(n) + L-glutamate + ATP = (6S)-5,6,7,8-tetrahydrofolyl-(gamma-L-Glu)(n+1) + ADP + phosphate + H(+) [RHEA:10580]
  7,8-dihydropteroate + L-glutamate + ATP = 7,8-dihydrofolate + ADP + phosphate + H(+) [RHEA:23584]
  (6R)-5,10-methylenetetrahydrofolyl-(gamma-L-Glu)(n) + L-glutamate + ATP = (6R)-5,10-methylenetetrahydrofolyl-(gamma-L-Glu)(n+1) + ADP + phosphate + H(+) [RHEA:51912]
  10-formyltetrahydrofolyl-(gamma-L-Glu)(n) + L-glutamate + ATP = 10-formyltetrahydrofolyl-(gamma-L-Glu)(n+1) + ADP + phosphate + H(+) [RHEA:51904]

Sub-pathway: 5,6,7,8-tetrahydrofolate from 7,8-dihydrofolate
Step 1 of 1: dihydrofolate reductase (EC 1.5.1.3). Genes: folA (FLL46_03070, A0A545UI64)
  (6S)-5,6,7,8-tetrahydrofolate + NADP(+) = 7,8-dihydrofolate + NADPH + H(+) [RHEA:15009]

Not placed at a step:
Other members. Genes: folK (FLL46_09990, A0A545UE09), folK (FLL46_10730, A0A545UEE3)

Pathway: tetrahydrofolate biosynthesis (cofactor biosynthesis) in Aliikangiella coralliicola.
